Subunit: RYBP
Organism: Homo sapiens

Predicted complexes listed under this subunit:
BCORL1, YAF2, RYBP, MORC4 [hu.MAP3]